A KEGG organism pathway
Organism: Acinetobacter lactucae (Prokaryotes > Bacteria > other Gammaproteobacteria > Acinetobacter)
The steps and any description are KEGG's general ones. This genome's genes are matched to them by orthology.

Reactions
  L-Selenocysteine => L-Alanine + Hydrogen selenide. L-Selenocysteine + Reduced acceptor <=> Hydrogen selenide + L-Alanine + Acceptor (R03599, EC 4.4.1.16). Catalysed by cysteine desulfurase / selenocysteine lyase: OTEC02_11130.
  Selenate => Adenylyl selenate. ATP + Selenate <=> Diphosphate + Adenylyl selenate (R04929, EC 2.7.7.4). Catalysed by sulfate adenylyltransferase subunit 1: OTEC02_13865; sulfate adenylyltransferase subunit 2: OTEC02_13870.
  L-Selenocystathionine => Selenohomocysteine. L-Selenocystathionine + H2O <=> Selenohomocysteine + Ammonia + Pyruvate (R04941, EC 4.4.1.13). Catalysed by cysteine-S-conjugate beta-lyase: OTEC02_02090.
  Selenohomocysteine => L-Selenomethionine. Selenohomocysteine + 5-Methyltetrahydropteroyltri-L-glutamate <=> L-Selenomethionine + Tetrahydropteroyltri-L-glutamate (R09365, EC 2.1.1.13, 2.1.1.14). Catalysed by 5-methyltetrahydrofolate--homocysteine methyltransferase: OTEC02_14015; 5-methyltetrahydropteroyltriglutamate--homocysteine methyltransferase: OTEC02_15330.
  L-Selenomethionine => Selenomethionyl-tRNA(Met). ATP + L-Selenomethionine + tRNA(Met) <=> AMP + Diphosphate + Selenomethionyl-tRNA(Met) (R04773, EC 6.1.1.10). Catalysed by methionyl-tRNA synthetase: metG (OTEC02_15045).
  Selenite => Hydrogen selenide. Hydrogen selenide + 3 NADP+ + 3 H2O <=> Selenite + 3 NADPH + 5 H+ (R03596, EC 1.8.1.9). Catalysed by thioredoxin reductase (NADPH): OTEC02_14575.
  Methylselenic acid => Methaneselenol. 2 NADPH + 2 H+ + Methylselenic acid <=> 2 NADP+ + 2 H2O + Methaneselenol (R09372, EC 1.8.1.9). Catalysed by thioredoxin reductase (NADPH): OTEC02_14575.

Name of this pathway: Selenocompound metabolism - Acinetobacter lactucae
KEGG pathway alc00450
Class: Metabolism > Metabolism of other amino acids
